Gluconeogenesis in Yersinia enterocolitica sub enterocolitica 8081

Genome GCF_000009345.1 (Gammaproteobacteria); 4 of 6 orthologous groups present.

- PpsA, Phosphoenolpyruvate synthase/pyruvate phosphate dikinase (COG0574; EC 2.7.9.1;EC 2.7.9.2): YE_RS10915 (WP_011816386.1, 793 aa)
  pyruvate + phosphate + ATP = phosphoenolpyruvate + AMP + diphosphate + H(+); pyruvate + ATP + H2O = phosphoenolpyruvate + AMP + phosphate + 2 H(+)
- PckA, Phosphoenolpyruvate carboxykinase, ATP-dependent (COG1866; EC 4.1.1.49): YE_RS19990 (WP_011817354.1, 539 aa)
  oxaloacetate + ATP = phosphoenolpyruvate + ADP + CO2
- Fbp, Fructose-1,6-bisphosphatase (COG0158; EC 3.1.3.11): YE_RS02135 (WP_004875434.1, 337 aa)
  beta-D-fructose 1,6-bisphosphate + H2O = beta-D-fructose 6-phosphate + phosphate
- SuhB, Archaeal fructose-1,6-bisphosphatase (COG0483; EC 3.1.3.11): YE_RS05335 (WP_005172639.1, 268 aa), YE_RS10305 (WP_011816321.1, 270 aa)
  beta-D-fructose 1,6-bisphosphate + H2O = beta-D-fructose 6-phosphate + phosphate
Not found in this genome: PckG (COG1274), FbpC (COG3855)
